LPS lipid A biosynthesis in Jeotgalibaca dankookensis

Class: Bacterial outer membrane biogenesis. Proteins placed by automatic annotation (unreviewed entries).

Member: UDP-N-acetylglucosamine diphosphorylase (EC 2.7.7.23); glucosamine-1-phosphate N-acetyltransferase (EC 2.3.1.157). Genes: glmU (BW727_101487, A0A1S6IQP5)
  N-acetyl-alpha-D-glucosamine 1-phosphate + UTP + H(+) = UDP-N-acetyl-alpha-D-glucosamine + diphosphate [RHEA:13509]
  alpha-D-glucosamine 1-phosphate + acetyl-CoA = N-acetyl-alpha-D-glucosamine 1-phosphate + CoA + H(+) [RHEA:13725]
